AGORA2 Brachyspira aalborgi PC5099IV: Reactions with no subsystem
Organism: Brachyspira aalborgi PC5099IV
6 reactions and 2 genes.

1. ATP synthase (four protons for one ATP), periplasmatic
   ADP [cytosol] + 4 H+ [periplasm] + phosphate [cytosol] => ATP [cytosol] + H2O [cytosol] + 3 H+ [cytosol]

2. cytochrome oxidase bd (ubiquinol-8: 2 protons), periplasmatic
   2 H+ [cytosol] + 0.5 O2 [cytosol] + Ubiquinol-8 [cytosol] => H2O [cytosol] + 2 H+ [periplasm] + Ubiquinone-8 [cytosol]

3. NADH dehydrogenase (menaquinone-8 & 0 protons), EC 1.6.5.3
   H+ + Menaquinone 8 + NADH => Menaquinol 8 + NAD+  (cytosol)
   Genes: Brachyspira_aalborgi_PC5099IV__.RAST.CDS.917 or Brachyspira_aalborgi_PC5099IV__.RAST.CDS.157
   MetaNetX MNXR83428

4. NADH dehydrogenase (ubiquinone-8 ), EC 1.6.5.3
   H+ + NADH + Ubiquinone-8 => NAD+ + Ubiquinol-8  (cytosol)
   Genes: Brachyspira_aalborgi_PC5099IV__.RAST.CDS.157 or Brachyspira_aalborgi_PC5099IV__.RAST.CDS.917
   MetaNetX MNXR83430

5. NADH dehydrogenase (demethylmenaquinone-8 & 0 protons), EC 1.6.5.3
   2-Demethylmenaquinone 8 + H+ + NADH => 2-Demethylmenaquinol 8 + NAD+  (cytosol)
   Genes: Brachyspira_aalborgi_PC5099IV__.RAST.CDS.917 or Brachyspira_aalborgi_PC5099IV__.RAST.CDS.157
   MetaNetX MNXR26765

6. bio1
   0.0030965 10-Formyltetrahydrofolate + 0.0030965 2-Demethylmenaquinone 8 + 0.0030965 5-Methyltetrahydrofolate + 0.0030965 acyl carrier protein + 0.025011 Peptidoglycan polymer (n subunits) + 0.0030965 Adenosylcobalamin + 0.42793 L-alanine + 0.0030965 S-Adenosyl-L-methionine + 0.2467 L-arginine + 0.20083 L-asparagine + 0.20083 L-aspartate + 40.1102 ATP + 0.0030965 calcium(2+) + 0.0030965 Chloride + 0.010648 cardiolipin (tetraoctadecanoyl, n-C18:0) + 0.010648 cardiolipin (14-methyl-hexadecanoyl, anteiso-C17) + 0.010648 cardiolipin (15-methyl-hexadecanoyl, iso-C17) + 0.0030965 CoA + 0.0030965 Co2+ + 0.025011 core oligosaccharide lipid A + 0.084104 CTP + 0.0030965 Cu2+ + 0.076147 L-cysteine + 0.023041 dATP + 0.0090073 dCTP + 0.0090073 dGTP + DNA replication + 0.02504 dTDP-L-rhamnose + 0.023041 dTTP + 0.0030965 FAD + 0.0030965 Fe2+ + 0.0030965 Fe3+ + 0.21909 L-glutamine + 0.21909 L-glutamate + 0.50987 Glycine + 0.0030965 Reduced glutathione + 0.13541 GTP + 35.5403 H2O + 0.079264 L-histidine + 0.2418 L-isoleucine + 0.0030965 potassium + 0.02504 KDO(2)-lipid IV(A) with laurate + 0.37539 L-leucine + 0.28544 L-lysine + 0.1278 L-methionine + 0.0030965 magnesium + 0.0030965 Mn2+ + 0.0030965 Menaquinone 8 + 0.0030965 NAD+ + 0.0030965 NADP+ + 0.010648 phosphatidylethanolamine (dioctadecanoyl, n-C18:0) + 0.010648 Phosphatidylethanolamine (14-methyl-hexadecanoyl, anteiso-C17) + 0.010648 Phosphatidylethanolamine (15-methyl-hexadecanoyl, iso-C17) + 0.010648 Phosphatidylglycerol (dioctadecanoyl, n-C18:0) + 0.010648 Phosphatidylglycerol (14-methyl-hexadecanoyl, anteiso-C17) + 0.010648 Phosphatidylglycerol (15-methyl-hexadecanoyl, iso-C17) + 0.15452 L-phenylalanine + 0.0030965 Protoheme + 0.18435 L-proline + Protein biosynthesis + 0.0030965 Putrescine + 0.0030965 Pyridoxal 5-phosphate + 0.0030965 Ubiquinone-8 + 0.0030965 Riboflavin + RNA transcription + 0.17946 L-serine + 0.0030965 Siroheme + 0.0030965 sulfate + 0.0030965 Spermidine + 0.0030965 5,6,7,8-Tetrahydrofolate + 0.0030965 Thiamine diphosphate + 0.21107 L-threonine + 0.047202 L-tryptophan + 0.12068 L-tyrosine + 0.025011 Undecaprenyl diphosphate + 0.090832 UTP + 0.35223 L-valine + 0.0030965 Zinc => 0.025011 Peptidoglycan polymer (n-1 subunits) + 40 ADP + 0.0030965 apoprotein + Produced biomass + 0.0030965 Cobinamide + 0.0030965 5,6-Dimethylbenzimidazole + 40 H+ + 39.9969 phosphate + 0.48462 Diphosphate  (cytosol)